beta-Lactam resistance - Bacillus cabrialesii
KEGG pathway bcab01501
Organism: Bacillus cabrialesii (Prokaryotes > Bacteria > Bacilli > Bacillus)
Projected from a reference pathway through KEGG orthologs, so not all of it need apply to this organism.
Class: Human Diseases > Drug resistance: antimicrobial

Interactions and regulation (reference wiring, genes placed by orthology)
Key: -> activation, -| inhibition, => induced expression, =| repressed expression, --- binding, -+- dissociation, ..> indirect effect, -/- lost interaction, ... state change.
blaOXA -| beta-Lactam antibiotics
beta-Lactam antibiotics -| EFK13_11320 [mrcA]; EFK13_05725 [pbp2A]; bmrA
beta-Lactam antibiotics -> oppA group (oppA, oppB, oppC, oppD, oppF) (indirect effect)
oppA group -> EFK13_01135 [nagZ] (indirect effect)
bla -| beta-Lactam antibiotics

Genes
EFK13_01135: glycoside hydrolase family 3 protein [K01207; EC 3.2.1.52]
oppA (EFK13_06385): oligopeptide ABC transporter substrate-binding protein OppA [K15580]
oppB (EFK13_06390): oligopeptide ABC transporter permease OppB [K15581]
oppC (EFK13_06395): oligopeptide ABC transporter permease OppC [K15582]
oppD (EFK13_06400): oligopeptide ABC transporter ATP-binding protein OppD [K15583]
oppF (EFK13_06405): oligopeptide ABC transporter ATP-binding protein OppF [K10823]
bla (EFK13_20870): class A beta-lactamase [K17836; EC 3.5.2.6]
bmrA (EFK13_17885): multidrug resistance ABC transporter ATP-binding protein/permease BmrA [K18104; EC 7.6.2.2]
EFK13_11320: PBP1A family penicillin-binding protein [K05366; EC 2.4.99.28, 3.4.16.4]
EFK13_05725: penicillin-binding protein [K12555; EC 2.4.99.28, 3.4.16.4]
blaOXA (EFK13_18675): class D beta-lactamase [K17838; EC 3.5.2.6]
